Pathway: Toluene degradation - Pseudoalteromonas shioyasakiensis
KEGG pathway psho00623
Organism: Pseudoalteromonas shioyasakiensis (Prokaryotes > Bacteria > other Gammaproteobacteria > Pseudoalteromonas)
The steps and any description are KEGG's general ones. This genome's genes are matched to them by orthology.
Class: Metabolism > Xenobiotics biodegradation and metabolism

Reactions:
  3-Chloro-2-methyldienelactone => 3-Chloro-2-methylmaleylacetate. 3-Chloro-2-methyldienelactone + H2O <=> 3-Chloro-2-methylmaleylacetate (R09220, EC 3.1.1.45). Catalysed by carboxymethylenebutenolidase: KQ246_01440, KQ246_09235.
  2-Chloro-5-methyl-cis-dienelactone => 2-Chloro-5-methylmaleylacetate. 2-Chloro-5-methyl-cis-dienelactone + H2O <=> 2-Chloro-5-methylmaleylacetate (R09222, EC 3.1.1.45). Catalysed by carboxymethylenebutenolidase: KQ246_01440, KQ246_09235.
